Organism: Triticum aestivum
Source: MapMan bin assignment (PLAZA 5.0)

Genes assigned to this bin (42):
LOC123042583 LOC123043048 LOC123045158 LOC123050894 LOC123058756 LOC123065891 LOC123067527 LOC123074951 LOC123078733 LOC123081535 LOC123093398 LOC123098670 LOC123101998 LOC123102003 LOC123106352 LOC123110113 LOC123110114 LOC123119121 LOC123119125 LOC123120895 LOC123128466 LOC123133530 LOC123138346 LOC123145589 LOC123149998
LOC123165975 LOC123181007 LOC123191473 TraesCS2A03G1120600 TraesCS2B03G0137300 TraesCS2D03G0014000 TraesCS2D03G0016000 TraesCS2D03G0016200 TraesCS2D03G0292000 TraesCS2D03G0292100 TraesCS3A03G0620300 TraesCS4A03G0924900 TraesCS6B03G0214200 TraesCS7D03G0203600 TraesCSU03G0029600 TraesCSU03G0414200 TraesCSU03G0464400

MapMan bin: Enzyme classification > EC_4 lyases > EC_4.2 carbon-oxygen lyase
Identifier: 50.4.2
Parent bin: Enzyme classification > EC_4 lyases
